Dimethylallyl diphosphate biosynthesis in Caballeronia arvi

Class: Isoprenoid biosynthesis. Proteins placed by automatic annotation (unreviewed entries).

Sub-pathway: dimethylallyl diphosphate from (2E)-4-hydroxy-3-methylbutenyl diphosphate
Step 1 of 1: 4-hydroxy-3-methylbut-2-enyl diphosphate reductase (EC 1.17.7.4). Genes: ispH (AWB74_00644, A0A158FHD9), ispH (AWB74_03065, A0A158IXB8)
  dimethylallyl diphosphate + 2 oxidized [2Fe-2S]-[ferredoxin] + H2O = (2E)-4-hydroxy-3-methylbut-2-enyl diphosphate + 2 reduced [2Fe-2S]-[ferredoxin] + 2 H(+) [RHEA:24825]
  isopentenyl diphosphate + 2 oxidized [2Fe-2S]-[ferredoxin] + H2O = (2E)-4-hydroxy-3-methylbut-2-enyl diphosphate + 2 reduced [2Fe-2S]-[ferredoxin] + 2 H(+) [RHEA:24488]
